lipid-dependent phytate biosynthesis II (via Ins(1,3,4)P3)

Organism: Zea mays NC358
Source: MaizeGDB_E2P2_NC358 E2P2 pathway table (computationally predicted pathway/genome database)

Identifier: PWY-4562
Synonyms: lipid-dependent phytic acid biosynthesis II (via Ins(1,3,4)P3); lipid-dependent InsP6 biosynthesis II (via Ins(1,3,4)P3)
Pathway class: Cyclitol Degradation; Cyclitols Biosynthesis
Linked pathways: D-myo-inositol 1,3,4,5,6-pentakisphosphate -> lipid-dependent phytate biosynthesis I (via Ins(1,4,5)P3)

Summary (from the reference record of this pathway):
General Information: Phytate (phytic acid) is the most abundant myo-inositol phosphate (hexakisphosphate) in plant cells. Phytate serves as a storage form of myo-inositol, phosphate and mineral nutrients for utilization during seed germination and seedling growth. It is deposited within single-membrane storage organelles referred to as protein bodies and is usually present as mixed complexes with minerals (K+, Mg2+, Ca2+, Fe2+, Zn2+) known as phytin [PMID 11590064, 8744268]. Up to 80% of the total seed phosphorus is stored in phytin [PMID 15700415]. Although phytate is found in large quantities in seeds, it is also present in other plant tissues and organs such as pollen, roots, tuber and turions (for review see [PMID 14568069]). The potential of phytate to form very stable complexes with mineral and proteins confers upon this molecule its notorious antinutritional properties. Humans and monogastric animals lack the hydrolytic phytases in their digestive tract. Therefore, the high concentrations of phytate in food grains and its ability to chelate mineral cations compromise mineral absorption. Undigested phytate in animal waste also contributes to eutrophication and environmental phosphorus pollution [PMID 11590064, 11906835]. Currently, little is known of the biosynthesis of phytate. There appears to be several routes of synthesis: a lipid-dependent route which uses Ins(1,4,5)P3 produced from phosphatidylinositol 4,5-biphosphate hydrolysis by phospholipase C (see phospholipases), and a lipid-independent route relying on the phosphorylation of myo-inositol or Ins(3)P. This Pathway in Plants: In this pathway, phytate is also obtained from the successive phosphorylation of Ins(1,4,5)P3 released from PtdIns(4,5)P2 (phosphatidylinositol 4,5-biphosphate) by the action of a specific phospholipase C, as is the case in lipid-dependent phytate biosynthesis I (via Ins(1,4,5)P3). The utilization of lipid-derived Ins(1,4,5)P3, however, is indirect in that it first requires the conversion of Ins(1,4,5)P3 to Ins(1,3,4)P3. This presumably occurs through the action of a 3-kinase which produces Ins(1,3,4,5)P4, which is then hydrolyzed by a 5-phosphatase to produce Ins(1,3,4)P3 [PMID 14568069]. Ins(1,3,4)P3 is then converted by a type of Ins trisphosphate kinases which do not recognize Ins(1,4,5)P3 as substrate: an Ins(1,3,4)P3 5-/6-kinase. The following phosphorylation steps are catalyzed by the same enzymes used in lipid-dependent phytate biosynthesis I (via Ins(1,4,5)P3): an Ins(1,4,5)P3 3-/5-/6-kinase, which in Arabidopsis thaliana is encoded by two genes, AtIPK2α andAtIPK2β; and an inositol polyphosphate 2-kinase, encoded by the Arabidopsis AtIPK1 gene. All of these proteins can catalyze the conversion of several inositol phosphates.

Steps:
1. D-myo-inositol (1,3,4)-trisphosphate + ATP => H+ + D-myo-inositol (1,3,4,6)-tetrakisphosphate + ADP (EC 2.7.1.159; 2.7.1.133-RXN)
   no enzyme is linked to this step in the database
2. D-myo-inositol (1,3,4,6)-tetrakisphosphate + ATP => H+ + 1D-myo-inositol (1,2,3,4,6)-pentakisphosphate + ADP (EC 2.7.1; RXN-7185)
   no enzyme is linked to this step in the database
3. 1D-myo-inositol (1,2,3,4,6)-pentakisphosphate + ATP => H+ + phytate + ADP (EC 2.7.1.140; RXN-7186)
   no enzyme is linked to this step in the database
4. D-myo-inositol (1,3,4)-trisphosphate + ATP => H+ + D-myo-inositol (1,3,4,5)-tetrakisphosphate + ADP (EC 2.7.1.159; 2.7.1.139-RXN)
   enzyme: inositol-1,3,4-trisphosphate 5/6-kinase, encoded by Zm00037ab006700, Zm00037ab024650, Zm00037ab025590, Zm00037ab039490, Zm00037ab056160, Zm00037ab097090, Zm00037ab216500, Zm00037ab217990, Zm00037ab236910, Zm00037ab243960, Zm00037ab281830, Zm00037ab322810, Zm00037ab325480, Zm00037ab377360, Zm00037ab402940
5. D-myo-inositol (1,3,4,5)-tetrakisphosphate + ATP => H+ + D-myo-inositol 1,3,4,5,6-pentakisphosphate + ADP (EC 2.7.1.151; RXN-7184)
   enzyme: inositol-polyphosphate multikinase, encoded by Zm00037ab076650, Zm00037ab245360, Zm00037ab281850, Zm00037ab281870, Zm00037ab389140, Zm00037ab389570
6. D-myo-inositol (1,3,4,6)-tetrakisphosphate + ATP => H+ + D-myo-inositol 1,3,4,5,6-pentakisphosphate + ADP (EC 2.7.1.140; 2.7.1.140-RXN)
   enzyme: inositol-tetrakisphosphate 5-kinase, encoded by Zm00037ab076650, Zm00037ab245360, Zm00037ab281850, Zm00037ab281870, Zm00037ab389140, Zm00037ab389570
   follows step 1
7. ATP + D-myo-inositol 1,3,4,5,6-pentakisphosphate => ADP + phytate + H+ (EC 2.7.1.158; RXN-7163)
   enzyme: inositol-pentakisphosphate 2-kinase, encoded by Zm00037ab067670, Zm00037ab295740, Zm00037ab437520
   follows step 5

Genes (24): Zm00037ab006700, Zm00037ab024650, Zm00037ab025590, Zm00037ab039490, Zm00037ab056160, Zm00037ab097090, Zm00037ab216500, Zm00037ab217990, Zm00037ab236910, Zm00037ab243960, Zm00037ab281830, Zm00037ab322810, Zm00037ab325480, Zm00037ab377360, Zm00037ab402940, Zm00037ab076650, Zm00037ab245360, Zm00037ab281850, Zm00037ab281870, Zm00037ab389140, Zm00037ab389570, Zm00037ab067670, Zm00037ab295740, Zm00037ab437520
